Organism: Mus musculus (translated from human by orthology)
Evidence: text mining, prediction, high-throughput screens or automatic expansion of pathway diagrams; not curated as such by hand

Text-mined or predicted regulation:
Transcription factors without a cited paper, each regulates transcription of [this gene product]: Fos, Znf263 [PAZAR, DoRothEA confidence D]; Setdb1 [ENCODE-proximal]

Target: Slc7a4
Identifier: Q8BLQ7
Protein name: Solute carrier family 7 member 4